MapMan bin: Protein translocation > endoplasmic reticulum > co-translational insertion system > SRP (signal recognition particle) complex > component SRP19
Species: Lolium perenne
Database: MapMan bin assignment (PLAZA 5.0)
Identifier: 23.3.1.1.1
Parent bin: Protein translocation > endoplasmic reticulum > co-translational insertion system > SRP (signal recognition particle) complex

Genes assigned to this bin (1):
- V3.Lp_chr7_0.1G8496
